L-leucine biosynthesis in Deinococcus arboris

Class: Amino-acid biosynthesis. Proteins placed by automatic annotation (unreviewed entries).

Sub-pathway: L-leucine from 3-methyl-2-oxobutanoate
Step 1 of 4: 2-isopropylmalate synthase (EC 2.3.3.13). Genes: leuA (GO986_04495, A0A7C9M781)
  3-methyl-2-oxobutanoate + acetyl-CoA + H2O = (2S)-2-isopropylmalate + CoA + H(+) [RHEA:21524]
Step 2 of 4: 3-isopropylmalate dehydratase (EC 4.2.1.33). Genes: leuD (GO986_02380, A0A7C9I8H9), leuC (GO986_02360, A0A7C9LZV6), leuC (GO986_05535, A0A7C9M0P0)
  (2R,3S)-3-isopropylmalate = (2S)-2-isopropylmalate [RHEA:32287]
Step 3 of 4: 3-isopropylmalate dehydrogenase (EC 1.1.1.85). Genes: leuB (GO986_02385, A0A7C9HPX8)
  (2R,3S)-3-isopropylmalate + NAD(+) = 4-methyl-2-oxopentanoate + CO2 + NADH [RHEA:32271]
Step 4 of 4: branched-chain-amino-acid transaminase (EC 2.6.1.42). Genes: GO986_13595 (A0A7C9HSH6)
  L-isoleucine + 2-oxoglutarate = (S)-3-methyl-2-oxopentanoate + L-glutamate [RHEA:24801]
  L-valine + 2-oxoglutarate = 3-methyl-2-oxobutanoate + L-glutamate [RHEA:24813]
  L-leucine + 2-oxoglutarate = 4-methyl-2-oxopentanoate + L-glutamate [RHEA:18321]
